Pyridoxal 5'-phosphate salvage in Vibrio maritimus

Class: Cofactor metabolism. Proteins placed by automatic annotation (unreviewed entries).

Sub-pathway: pyridoxal 5'-phosphate from pyridoxal
Step 1 of 1: pyridoxal kinase (EC 2.7.1.35). Genes: pdxY (JCM19235_4499, A0A090S1B3), pdxY (JCM19240_4394, A0A090T7V8)
  pyridoxal + ATP = pyridoxal 5'-phosphate + ADP + H(+) [RHEA:10224]

Sub-pathway: pyridoxal 5'-phosphate from pyridoxine 5'-phosphate
Step 1 of 1: pyridoxal 5'-phosphate synthase (EC 1.4.3.5). Genes: pdxH (JCM19235_3760, A0A090S1R2)
  pyridoxine 5'-phosphate + O2 = pyridoxal 5'-phosphate + H2O2 [RHEA:15149]
  pyridoxamine 5'-phosphate + O2 + H2O = pyridoxal 5'-phosphate + H2O2 + NH4(+) [RHEA:15817]
